One subsystem of Path2Models BMID000000140659, a genome-scale metabolic model of Ruegeria sp. (strain TM1040): 13 reactions and 20 genes.
The model assigns no subsystems; reactions are grouped by the KEGG pathway of their KEGG reaction, so a group may be only a fragment of its pathway. Arrows are two-way because the pipeline did not curate directions.

1. ATP:FMN adenylyltransferase, EC 2.7.7.2
   H(+) + ATP + flavin mononucleotide <-> diphosphate(3-) + FAD  (intracellular)
   Genes: TM1040_2071 or MetaCyc_GHCT_2108_MONOMER
   KEGG R00161

2. GTP 7,8-8,9-dihydrolase (diphosphate-forming), EC 3.5.4.25
   3 H2O + GTP <-> 2 H(+) + diphosphate(3-) + formate + 2,5-diamino-4-hydroxy-6-(5-phosphonatoribosylamino)pyrimidine(3-)  (intracellular)
   Genes: TM1040_0050 or TM1040_2129 or MetaCyc_GHCT_50_MONOMER or MetaCyc_GHCT_2167_MONOMER
   KEGG R00425

3. 2,5-Diamino-6-hydroxy-4-(5-phosphoribosylamino)-pyrimidine 2-aminohydrolase, EC 3.5.4.26
   H(+) + H2O + 2,5-diamino-4-hydroxy-6-(5-phosphonatoribosylamino)pyrimidine(3-) <-> NH4(+) + 5-amino-6-(5-phospho-D-ribosylamino)uracil  (intracellular)
   Genes: TM1040_2135 or MetaCyc_GHCT_2173_MONOMER
   KEGG R03459

4. 5-amino-6-(5-phosphoribitylamino)uracil:NADP+ 1'-oxidoreductase, EC 1.1.1.193
   H(+) + 5-amino-6-(5-phospho-D-ribosylamino)uracil + NADPH <-> 5-amino-6-(5-phospho-D-ribitylamino)uracil + NADP(+)  (intracellular)
   Genes: TM1040_2135 or MetaCyc_GHCT_2173_MONOMER
   KEGG R03458

5. R07280, EC 3.1.3.-
   5-amino-6-(D-ribitylamino)uracil + phosphate <-> 5-amino-6-(5-phospho-D-ribitylamino)uracil + H2O  (intracellular)
   KEGG R07280

6. FMNH2:NADP+ oxidoreductase, EC 1.5.1.-, 1.5.1.29, 1.5.1.38, 1.5.1.39
   2 H(+) + flavin mononucleotide + NADPH <-> FMNH2 + NADP(+)  (intracellular)
   Genes: MetaCyc_GHCT_3343_MONOMER or MetaCyc_GHCT_2491_MONOMER
   KEGG R05706

7. R09083, EC 1.14.99.40
   5,6-dimethylbenzimidazole + H2O + D-erythrose 4-phosphate(2-) <-> FMNH2 + dioxygen  (intracellular)
   Genes: TM1040_2608
   KEGG R09083

8. FMNH2:NAD+ oxidoreductase, EC 1.5.1.-, 1.5.1.29, 1.5.1.39, 1.5.1.41, 1.5.1.42
   2 H(+) + NADH(2-) + flavin mononucleotide <-> FMNH2 + NAD(+)  (intracellular)
   Genes: MetaCyc_GHCT_3190_MONOMER or MetaCyc_GHCT_3397_MONOMER or MetaCyc_GHCT_784_MONOMER
   KEGG R05705

9. D-ribulose 5-phosphate formate-lyase (L-3,4-dihydroxybutan-2-one 4-phosphate-forming), EC 4.1.99.12
   H(+) + 1-deoxy-L-glycero-tetrulose 4-phosphate + formate <-> D-ribulose 5-phosphate(2-)  (intracellular)
   Genes: TM1040_0050 or TM1040_2129 or MetaCyc_GHCT_2167_MONOMER
   KEGG R07281

10. ATP:riboflavin 5'-phosphotransferase, EC 2.7.1.26
   H(+) + flavin mononucleotide + ADP <-> riboflavin + ATP  (intracellular)
   Genes: TM1040_2071 or MetaCyc_GHCT_2108_MONOMER
   KEGG R00549

11. 6,7-Dimethyl-8-(1-D-ribityl)lumazine:6,7-dimethyl-8-(1-D-ribityl)lumazine 2,3-butanediyltransferase, EC 2.5.1.9
   H(+) + riboflavin + 5-amino-6-(D-ribitylamino)uracil <-> H(+) + 2 6,7-dimethyl-8-(1-D-ribityl)lumazine  (intracellular)
   Genes: TM1040_2131 or MetaCyc_GHCT_2166_MONOMER or MetaCyc_GHCT_2169_MONOMER or MetaCyc_GHCT_3369_MONOMER
   KEGG R00066

12. 5-amino-6-(D-ribitylamino)uracil butanedionetransferase, EC 2.5.1.78, 2.5.1.9
   H(+) + 6,7-dimethyl-8-(1-D-ribityl)lumazine + 2 H2O + phosphate <-> H(+) + 1-deoxy-L-glycero-tetrulose 4-phosphate + 5-amino-6-(D-ribitylamino)uracil  (intracellular)
   Genes: TM1040_2128 or TM1040_3310 or MetaCyc_GHCT_3369_MONOMER
   KEGG R04457

13. CTP:riboflavin 5'-phosphotransferase, EC 2.7.1.161
   H(+) + CDP + flavin mononucleotide <-> riboflavin + CTP(3-)  (intracellular)
   Genes: TM1040_2071
   KEGG R08574

Subsystem: Riboflavin metabolism